Organism: Methanothermobacter thermautotrophicus str. Delta H. Proteins placed by automatic annotation (unreviewed entries).

Sub-pathway: L-histidine from 5-phospho-alpha-D-ribose 1-diphosphate
Step 1 of 9: ATP phosphoribosyltransferase (EC 2.4.2.17). Genes: MTH_119 (O26222)
  1-(5-phospho-beta-D-ribosyl)-ATP + diphosphate = 5-phospho-alpha-D-ribose 1-diphosphate + ATP [RHEA:18473]

Pathway: L-histidine biosynthesis (amino-acid biosynthesis) in Methanothermobacter thermautotrophicus str. Delta H.
